# Amino acid metabolism > biosynthesis > aspartate family > aspartate-derived amino acids > methionine > S-methylmethionine cycle > methionine S-methyltransferase

Organism: Physcomitrium patens
Source: MapMan bin assignment (PLAZA 5.0)

Genes assigned to this bin (3):
- LOC112275594 (methionine S-methyltransferase)
- LOC112288761 (methionine S-methyltransferase)
- Pp3c11_2820

Identifier: 4.1.2.2.6.3.2
Parent bin: Amino acid metabolism > biosynthesis > aspartate family > aspartate-derived amino acids > methionine > S-methylmethionine cycle
